UMP biosynthesis via salvage pathway in Salmonella enterica subsp. arizonae

Class: Pyrimidine metabolism. Proteins placed by automatic annotation (unreviewed entries).

Sub-pathway: UMP from uridine
Step 1 of 1: uridine/cytidine kinase (EC 2.7.1.48). Genes: udk (NCTC7307_02081, A0A2X4T923)
  uridine + ATP = UMP + ADP + H(+) [RHEA:16825]
  cytidine + ATP = CMP + ADP + H(+) [RHEA:24674]
